MapMan bin: Protein homeostasis > ubiquitin-proteasome system > 26S proteasome > 20S core particle > alpha-type components > component alpha type-5
Species: Populus trichocarpa
Database: MapMan bin assignment (PLAZA 5.0)
Identifier: 19.2.5.1.1.5
Parent bin: Protein homeostasis > ubiquitin-proteasome system > 26S proteasome > 20S core particle > alpha-type components

Genes assigned to this bin (2):
- LOC18094673 (proteasome subunit alpha type-5)
- LOC7470748 (proteasome subunit alpha type-5)
